AGORA2 Aeromonas caviae FDAARGOS 75: Beta-alanine metabolism
Organism: Aeromonas caviae FDAARGOS 75
4 reactions and 6 genes.

reaction | equation | compartment | EC | gene rule | PMID
Aminobutyraldehyde Dehydrogenase | 4-Aminobutanal + H2O + NAD+ => 4-Aminobutanoate + 2 H+ + NADH | cytosol | 1.2.1.-, 1.2.1.19, 1.2.1.3 | (Aeromonas_caviae_FDAARGOS_75__.RAST.CDS.3697 or Aeromonas_caviae_FDAARGOS_75__.RAST.CDS.620 or Aeromonas_caviae_FDAARGOS_75__.RAST.CDS.1977) or Aeromonas_caviae_FDAARGOS_75__.RAST.CDS.267 | -
4-Aminobutyraldehyde:nad[c]+ oxidoreductase | 4-Aminobutanal + H2O + NADP+ <=> 4-Aminobutanoate + 2 H+ + NADPH | cytosol | 1.2.1.3 | Aeromonas_caviae_FDAARGOS_75__.RAST.CDS.3697 or Aeromonas_caviae_FDAARGOS_75__.RAST.CDS.620 or Aeromonas_caviae_FDAARGOS_75__.RAST.CDS.1977 | -
Beta-Aminopropion Aldehyde:NAD+ Oxidoreductase | beta-Aminopropion aldehyde + H2O + NAD+ => beta-alanine + 2 H+ + NADH | cytosol | - | Aeromonas_caviae_FDAARGOS_75__.RAST.CDS.3697 or Aeromonas_caviae_FDAARGOS_75__.RAST.CDS.620 or Aeromonas_caviae_FDAARGOS_75__.RAST.CDS.1977 | -
B-alanine-pyruvate aminotransferase | beta-alanine + Pyruvate <=> L-alanine + 3-oxopropanoate | cytosol | 2.6.1.18 | Aeromonas_caviae_FDAARGOS_75__.RAST.CDS.618 or Aeromonas_caviae_FDAARGOS_75__.RAST.CDS.946 | -